Organism: Actinoplanes italicus. Proteins placed by automatic annotation (unreviewed entries).

Sub-pathway: UDP-N-acetyl-alpha-D-glucosamine from N-acetyl-alpha-D-glucosamine 1-phosphate
Step 1 of 1: UDP-N-acetylglucosamine diphosphorylase (EC 2.7.7.23); glucosamine-1-phosphate N-acetyltransferase (EC 2.3.1.157). Genes: glmU (CLV67_102234, A0A2T0KLU6)
  N-acetyl-alpha-D-glucosamine 1-phosphate + UTP + H(+) = UDP-N-acetyl-alpha-D-glucosamine + diphosphate [RHEA:13509]
  alpha-D-glucosamine 1-phosphate + acetyl-CoA = N-acetyl-alpha-D-glucosamine 1-phosphate + CoA + H(+) [RHEA:13725]

Pathway: UDP-N-acetyl-alpha-D-glucosamine biosynthesis (nucleotide-sugar biosynthesis) in Actinoplanes italicus.
